Starch and sucrose metabolism in Clostridium oryzae DSM 28571
Subsystem of EMBL GEMs Clostridium oryzae DSM 28571, a genome-scale metabolic model of Clostridium oryzae DSM 28571. It holds 3 reactions and 5 genes.
The model file names no subsystems; reactions are grouped by the subsystem or pathway that their identifiers have in BiGG, VMH, KEGG or MetaCyc, so a group may be only a fragment of its pathway.

reaction | equation | compartment | EC | gene rule | PMID
BGLA: Beta-glucosidase | H2O + Cellobiose -> 2 D-Glucose | cytosol | 3.2.1.74 | WP_079421864.1 or WP_079421923.1 | -
MALT: Alpha glucosidase | H2O + Maltose -> 2 D-Glucose | cytosol | 3.2.1.20 | WP_079422200.1 or WP_079423207.1 | -
MPL: Maltose phosphorylase | Maltose + Phosphate -> D-Glucose + Beta D Glucose 1 phosphate | cytosol | 2.4.1.8 | WP_079422207.1 | -

Genes: WP_079421864.1, WP_079421923.1, WP_079422200.1, WP_079423207.1, WP_079422207.1